Vitamin B6 metabolism - Klebsiella terrigena
KEGG pathway rtg00750
Organism: Klebsiella terrigena (Prokaryotes > Bacteria > Enterobacteria > Klebsiella)
Genes are placed on KEGG's reference pathway by orthology. The organism may not use every step.
Class: Metabolism > Metabolism of cofactors and vitamins

## Pyridoxal phosphate biosynthesis, erythrose-4P => pyridoxal-P (module M00124, complete in this genome)
1) D-Erythrose 4-phosphate <=> 4-Phospho-D-erythronate. D-Erythrose 4-phosphate + NAD+ + H2O <=> 4-Phospho-D-erythronate + NADH + H+ (R01825, EC 1.2.1.72). Catalysed by D-erythrose 4-phosphate dehydrogenase: epd (NCTC13098_01039).
2) 4-Phospho-D-erythronate <=> 2-Oxo-3-hydroxy-4-phosphobutanoate. 4-Phospho-D-erythronate + NAD+ <=> 2-Oxo-3-hydroxy-4-phosphobutanoate + NADH + H+ (R04210, EC 1.1.1.290). Catalysed by erythronate-4-phosphate dehydrogenase: pdxB (NCTC13098_01933).
3) 2-Oxo-3-hydroxy-4-phosphobutanoate <=> O-Phospho-4-hydroxy-L-threonine. O-Phospho-4-hydroxy-L-threonine + 2-Oxoglutarate <=> 2-Oxo-3-hydroxy-4-phosphobutanoate + L-Glutamate (R05085, EC 2.6.1.52). Catalysed by phosphoserine aminotransferase: serC_1 (NCTC13098_05041).
4) O-Phospho-4-hydroxy-L-threonine => 2-Amino-3-oxo-4-phosphonooxybutyrate. O-Phospho-4-hydroxy-L-threonine + NAD+ <=> 2-Amino-3-oxo-4-phosphonooxybutyrate + NADH + H+ (R05681, EC 1.1.1.262). Catalysed by 4-hydroxythreonine-4-phosphate dehydrogenase: pdxA (NCTC13098_06257).
5) 2-Amino-3-oxo-4-phosphonooxybutyrate => 3-Amino-2-oxopropyl phosphate. 2-Amino-3-oxo-4-phosphonooxybutyrate <=> 3-Amino-2-oxopropyl phosphate + CO2 (R07406, EC 1.1.1.262). Catalysed by 4-hydroxythreonine-4-phosphate dehydrogenase: pdxA.
6) 3-Amino-2-oxopropyl phosphate => Pyridoxine phosphate. 3-Amino-2-oxopropyl phosphate + 1-Deoxy-D-xylulose 5-phosphate <=> Pyridoxine phosphate + Orthophosphate + 2 H2O (R05838, EC 2.6.99.2). Catalysed by pyridoxine 5-phosphate synthase: pdxJ (NCTC13098_01709).
7) Pyridoxine phosphate => Pyridoxal phosphate. Pyridoxine phosphate + Oxygen <=> Hydrogen peroxide + Pyridoxal phosphate (R00278, EC 1.4.3.5). Catalysed by pyridoxamine 5'-phosphate oxidase: pdxH (NCTC13098_03322).

## Further reactions
- Pyridoxine <=> Pyridoxal. Pyridoxine + NADP+ <=> Pyridoxal + NADPH + H+ (R01708, EC 1.1.1.65). Catalysed by pyridoxine 4-dehydrogenase: ydbC (NCTC13098_01242).
- Pyridoxal => Pyridoxal phosphate. ATP + Pyridoxal <=> ADP + Pyridoxal phosphate (R00174, EC 2.7.1.35). Catalysed by pyridoxine kinase: pdxK (NCTC13098_01846), pdxY (NCTC13098_03324).
- Pyridoxine <=> Pyridoxal. Pyridoxine + Oxygen <=> Pyridoxal + Hydrogen peroxide (R01711, EC 1.4.3.5). Catalysed by pyridoxamine 5'-phosphate oxidase: pdxH.
- Pyridoxine => Pyridoxine phosphate. ATP + Pyridoxine <=> ADP + Pyridoxine phosphate (R01909, EC 2.7.1.35). Catalysed by pyridoxine kinase: pdxK, pdxY.
- Pyridoxamine phosphate => Pyridoxal phosphate. Pyridoxamine phosphate + H2O + Oxygen <=> Pyridoxal phosphate + Ammonia + Hydrogen peroxide (R00277, EC 1.4.3.5). Catalysed by pyridoxamine 5'-phosphate oxidase: pdxH.
- Pyridoxamine <=> Pyridoxal. Pyridoxamine + H2O + Oxygen <=> Pyridoxal + Ammonia + Hydrogen peroxide (R01710, EC 1.4.3.5). Catalysed by pyridoxamine 5'-phosphate oxidase: pdxH.
- Pyridoxamine => Pyridoxamine phosphate. ATP + Pyridoxamine <=> ADP + Pyridoxamine phosphate (R02493, EC 2.7.1.35). Catalysed by pyridoxine kinase: pdxK, pdxY.

## Modules complete in this genome
- Pyridoxal phosphate biosynthesis, erythrose-4P => pyridoxal-P (M00124)
